Organism: Prunus mume
Source: PlantRegMap
Method: promoter motif matches that lie in conserved elements or pass the FunTFBS conservation filter

Targets with a functional binding site (FunTFBS) (17):
LOC103321641, LOC103322838, LOC103324315, LOC103324536, LOC103325041, LOC103325574, LOC103326707, LOC103327934, LOC103329019, LOC103329591, LOC103336853, LOC103337272, LOC103338047, LOC103338540, LOC103338665, LOC103339253, LOC103342094

Targets with a motif in a conserved element (98):
LOC103323032, LOC103335333, LOC103335386, LOC103325108, LOC103334426, LOC103337499, LOC103330284, LOC103320550, LOC103341441, LOC103338147, LOC103328750, LOC103339724, LOC103324314, LOC103340322, LOC103323987, LOC107881741, LOC103341493, LOC103330114, LOC103335489, LOC103320559, LOC103339007, LOC103324339, LOC103336679, LOC103330056, LOC103334127,
LOC103321419, LOC103327926, LOC103328244, LOC103339445, LOC107880422, TRNAM-CAU, LOC103340028, LOC103328873, LOC103321841, LOC103343069, LOC103330365, LOC103337929, LOC107881263, LOC103334225, LOC103319944, LOC103342365, LOC103329341, LOC103332152, LOC103338699, LOC103342298, LOC103340056, LOC103338051, LOC103320184, LOC103341368, LOC103326328,
LOC103321595, LOC103320869, LOC107881344, LOC103343476, LOC103343475, LOC103320359, LOC103322154, LOC103318835, LOC103334420, LOC103337613, LOC103323647, LOC103338327, LOC103337547, LOC103332390, LOC103337951, LOC103320262, LOC103330334, LOC103333806, LOC103338314, LOC103334491, LOC103341492, LOC103334617, LOC103325790, LOC103325439, LOC103342041,
LOC103338315, LOC103321274, LOC103328798, LOC103338675, LOC103342867, LOC103323453, LOC103337550, LOC103328508, LOC103333780, LOC103341264, LOC103329017, LOC103331889, LOC103343114, LOC103330366, LOC103323038, LOC103338877, LOC103331685, LOC103319858, LOC103333182, LOC103339759, LOC103337592, LOC103325228, LOC103333299

Regulon: LOC103342808 targets
Product: basic helix-loop-helix (bHLH) DNA-binding superfamily protein
